Gluconeogenesis in Trichoderma citrinoviride

Class: Carbohydrate biosynthesis. Proteins placed by automatic annotation (unreviewed entries).

Member: triose-phosphate isomerase (EC 5.3.1.1). Genes: BBK36DRAFT_1159821 (A0A2T4B8Z1), BBK36DRAFT_1159407 (A0A2T4BAL5)
  D-glyceraldehyde 3-phosphate = dihydroxyacetone phosphate [RHEA:18585]
Member: phosphoenolpyruvate carboxykinase (ATP) (EC 4.1.1.49). Genes: BBK36DRAFT_1207500 (A0A2T4BIN7)
  oxaloacetate + ATP = phosphoenolpyruvate + ADP + CO2 [RHEA:18617]
Member: pyruvate carboxylase (EC 6.4.1.1). Genes: BBK36DRAFT_1135792 (A0A2T4B7W8)
  hydrogencarbonate + pyruvate + ATP = oxaloacetate + ADP + phosphate + H(+) [RHEA:20844]
